Urate degradation in Burkholderia vietnamiensis G4

Class: Purine metabolism. Proteins placed by automatic annotation (unreviewed entries).

Sub-pathway: (S)-allantoin from urate
Step 3 of 3: 2-oxo-4-hydroxy-4-carboxy-5-ureidoimidazoline decarboxylase (EC 4.1.1.97). Genes: Bcep1808_1887 (A4JF37)
  5-hydroxy-2-oxo-4-ureido-2,5-dihydro-1H-imidazole-5-carboxylate + H(+) = (S)-allantoin + CO2 [RHEA:26301]

Not placed at a step:
Other members. Genes: Bcep1808_0758 (A4JBW7), Bcep1808_1637 (A4JEE1), Bcep1808_3007 (A4JI95), Bcep1808_3385 (A4JJC0), Bcep1808_3682 (A4JK64), Bcep1808_4801 (A4JNA5), Bcep1808_4802 (A4JNA6), Bcep1808_4806 (A4JNB0), Bcep1808_5054 (A4JP02), Bcep1808_5653 (A4JQN8), Bcep1808_7603 (A4JW23)
